A KEGG organism pathway
Organism: Pseudoalteromonas viridis (Prokaryotes > Bacteria > other Gammaproteobacteria > Pseudoalteromonas)
Derived from the reference map by orthology, which does not show that the pathway is active here.

Interactions and regulation (reference wiring, genes placed by orthology):
  Key: -> activation, -| inhibition, => induced expression, =| repressed expression, --- binding, -+- dissociation, ..> indirect effect, -/- lost interaction, ... state change.
  C18G peptide -> J5X90_13285 [phoQ]
  J5X90_13285 [phoQ] -> J5X90_13290 [phoP]
  J5X90_10200 [sapA] --- J5X90_10195 [sapB]
  J5X90_03135 [cpxA] -> J5X90_03130 [cpxR]
  J5X90_03130 [cpxR] => J5X90_02135 [amiABC]; J5X90_07350 [dsbA]/J5X90_07355 [dsbA]; J5X90_09340 [PPIA]
  J5X90_10185 [sapD] --- J5X90_10195 [sapB]
  J5X90_10180 [sapF] --- J5X90_10190 [sapC]
  J5X90_19445 [acrA] group (J5X90_19445 [acrA], J5X90_08165 [acrA], J5X90_10445 [acrA], J5X90_15510 [acrA]) --- J5X90_08160 [acrB]/J5X90_10450 [acrB]/J5X90_15515 [acrB]
  the complex of J5X90_19445 [acrA] group + J5X90_08160 [acrB]/J5X90_10450 [acrB]/J5X90_15515 [acrB] --- tolC
  lpxA -> KDO2-lipid A

Genes:
  J5X90_13285: GHKL domain-containing protein [K07637; EC 2.7.13.3]
  J5X90_13290: response regulator transcription factor [K07660]
  J5X90_10200: ABC transporter substrate-binding protein [K19226]
  J5X90_10195: ABC transporter permease subunit [K19227]
  J5X90_10190: ABC transporter permease subunit [K19228]
  J5X90_10185: ATP-binding cassette domain-containing protein [K19229]
  J5X90_10180: ATP-binding cassette domain-containing protein [K19230]
  J5X90_03135: HAMP domain-containing protein [K07640; EC 2.7.13.3]
  J5X90_03130: response regulator transcription factor [K07662]
  J5X90_02135: N-acetylmuramoyl-L-alanine amidase [K01448; EC 3.5.1.28]
  J5X90_07350: thiol:disulfide interchange protein DsbA/DsbL [K03673; EC 1.8.4.15]
  J5X90_07355: thiol:disulfide interchange protein DsbA/DsbL [K03673; EC 1.8.4.15]
  J5X90_09340: peptidylprolyl isomerase [K03767; EC 5.2.1.8]
  J5X90_19445: efflux RND transporter periplasmic adaptor subunit [K03585]
  J5X90_08165: efflux RND transporter periplasmic adaptor subunit [K03585]
  J5X90_10445: efflux RND transporter periplasmic adaptor subunit [K03585]
  J5X90_15510: efflux RND transporter periplasmic adaptor subunit [K03585]
  J5X90_08160: efflux RND transporter permease subunit [K18138]
  J5X90_10450: efflux RND transporter permease subunit [K18138]
  J5X90_15515: multidrug efflux RND transporter permease subunit [K18138]
  tolC (J5X90_08960): outer membrane channel protein TolC [K12340]
  lpxA (J5X90_12080): acyl-ACP--UDP-N-acetylglucosamine O-acyltransferase [K00677; EC 2.3.1.129]

Name of this pathway: Cationic antimicrobial peptide (CAMP) resistance - Pseudoalteromonas viridis
KEGG pathway pvb01503
Class: Human Diseases > Drug resistance: antimicrobial
